Protein neddylation in Alectoria fallacina

Class: Protein modification. Proteins placed by automatic annotation (unreviewed entries).

Other members. Genes: ALECFALPRED_006809 (A0A8H3EQ62), ALECFALPRED_010037 (A0A8H3EX76)
